Protoheme biosynthesis in Rhizobium deserti

Class: Porphyrin-containing compound metabolism. Proteins placed by automatic annotation (unreviewed entries).

Sub-pathway: protoheme from protoporphyrin-IX
Step 1 of 1: protoporphyrin ferrochelatase (EC 4.98.1.1); coproporphyrin ferrochelatase (EC 4.99.1.9). Genes: hemH (E2F50_04555, A0A4R5UNA4)
  heme b + 2 H(+) = protoporphyrin IX + Fe(2+) [RHEA:22584]
  Fe-coproporphyrin III + 2 H(+) = coproporphyrin III + Fe(2+) [RHEA:49572]
